Pathway: Glyoxylate and dicarboxylate metabolism - Brachybacterium ginsengisoli
KEGG pathway bgg00630
Organism: Brachybacterium ginsengisoli (Prokaryotes > Bacteria > Actinomycetota > Brachybacterium)
Projected from a reference pathway through KEGG orthologs, so not all of it need apply to this organism.
Class: Metabolism > Carbohydrate metabolism

[Reactions]
- Acetyl-CoA => Acetoacetyl-CoA. 2 Acetyl-CoA <=> CoA + Acetoacetyl-CoA (R00238, EC 2.3.1.9). Catalysed by acetyl-CoA C-acetyltransferase: CFK41_04785, CFK41_00940.
- Propanoyl-CoA => (S)-Methylmalonyl-CoA. ATP + Propanoyl-CoA + HCO3- <=> ADP + Orthophosphate + (S)-Methylmalonyl-CoA (R01859, EC 6.4.1.3). Catalysed by propionyl-CoA carboxylase beta subunit: CFK41_06115; acetyl-CoA/propionyl-CoA/long-chain acyl-CoA carboxylase, biotin carboxylase, biotin carboxyl carrier protein: CFK41_06095.
- 2-Phosphoglycolate => Glycolate. 2-Phosphoglycolate + H2O <=> Glycolate + Orthophosphate (R01334, EC 3.1.3.18). Catalysed by phosphoglycolate phosphatase: CFK41_12475.
- Glycolate + Oxygen <=> Glyoxylate + Hydrogen peroxide (R00475, EC 1.1.3.15). Catalysed by glycolate dehydrogenase FAD-linked subunit: CFK41_13025.
- Hydrogen peroxide => Oxygen. 2 Hydrogen peroxide <=> Oxygen + 2 H2O (R00009, EC 1.11.1.6). Catalysed by catalase: CFK41_09405, CFK41_03925.
- Glycine => L-Serine. 5,10-Methylenetetrahydrofolate + Glycine + H2O <=> Tetrahydrofolate + L-Serine (R00945, EC 2.1.2.1). Catalysed by glycine hydroxymethyltransferase: CFK41_05970.
- Glycine => Ammonia. Glycine + Tetrahydrofolate + NAD+ <=> 5,10-Methylenetetrahydrofolate + Ammonia + CO2 + NADH + H+ (R01221, EC 1.4.1.27). Catalysed by glycine cleavage system P protein (glycine dehydrogenase): gcvP (CFK41_10740); dihydrolipoyl dehydrogenase: lpdA (CFK41_08530); glycine cleavage system T protein (aminomethyltransferase): gcvT (CFK41_10750); glycine cleavage system H protein: gcvH (CFK41_10745).
- Acetyl-CoA + Oxaloacetate <=> Citrate. Citrate + CoA <=> Acetyl-CoA + H2O + Oxaloacetate (R00351, EC 2.3.3.1). Catalysed by citrate synthase: CFK41_11340.
- Citrate <=> cis-Aconitate. Citrate <=> cis-Aconitate + H2O (R01325, EC 4.2.1.3). Catalysed by aconitate hydratase: acnA (CFK41_09665), CFK41_14110.
- cis-Aconitate <=> Isocitrate. Isocitrate <=> cis-Aconitate + H2O (R01900, EC 4.2.1.3). Catalysed by aconitate hydratase: acnA, CFK41_14110.
- Formate <=> CO2. Formate + NAD+ <=> H+ + CO2 + NADH (R00519, EC 1.17.1.9). Catalysed by formate dehydrogenase major subunit: CFK41_12120, CFK41_12125; formate dehydrogenase iron-sulfur subunit: CFK41_12115.
- 2-Oxoglutarate + Glyoxylate => 2-Hydroxy-3-oxoadipate. 2-Hydroxy-3-oxoadipate + CO2 <=> 2-Oxoglutarate + Glyoxylate (R00474, EC 2.2.1.5). Catalysed by multifunctional 2-oxoglutarate metabolism enzyme: kgd (CFK41_06915).
- Glycolate => Glyoxylate. Glycolate + Acceptor <=> Glyoxylate + Reduced acceptor (R00476, EC 1.1.99.14). Catalysed by glycolate dehydrogenase FAD-linked subunit: CFK41_13025.
- L-Glutamate => L-Glutamine. ATP + L-Glutamate + Ammonia <=> ADP + Orthophosphate + L-Glutamine (R00253, EC 6.3.1.2). Catalysed by glutamine synthetase: CFK41_08475, glnA (CFK41_08495).
- Hydroxypyruvate <=> 2-Hydroxy-3-oxopropanoate (R01394, EC 5.3.1.22). Catalysed by hydroxypyruvate isomerase: CFK41_14260.
- D-Glycerate <=> 2-Hydroxy-3-oxopropanoate. D-Glycerate + NAD+ <=> 2-Hydroxy-3-oxopropanoate + NADH + H+ (R01745, EC 1.1.1.60). Catalysed by 2-hydroxy-3-oxopropionate reductase: CFK41_14250, CFK41_17035.
- D-Glycerate <=> 2-Hydroxy-3-oxopropanoate. D-Glycerate + NADP+ <=> 2-Hydroxy-3-oxopropanoate + NADPH + H+ (R01747, EC 1.1.1.60). Catalysed by 2-hydroxy-3-oxopropionate reductase: CFK41_14250, CFK41_17035.
- D-Glycerate => 2-Phospho-D-glycerate. D-Glycerate + ATP <=> 2-Phospho-D-glycerate + ADP (R08572, EC 2.7.1.165). Catalysed by glycerate 2-kinase: CFK41_05020, CFK41_06485.
- Acetate => Acetyl-CoA. ATP + Acetate + CoA <=> AMP + Diphosphate + Acetyl-CoA (R00235, EC 6.2.1.1). Catalysed by acetyl-CoA synthetase: acs (CFK41_10590), acs (CFK41_03080).
- 4-Hydroxy-2-oxoglutarate <=> Pyruvate + Glyoxylate (R00470, EC 4.1.3.42). Catalysed by 2-dehydro-3-deoxyphosphogluconate aldolase / (4S)-4-hydroxy-2-oxoglutarate aldolase: CFK41_14580, CFK41_16545.
- N-Formylderivatives => Formate. Formamide + H2O <=> Formate + Ammonia (R00524, EC 3.5.1.49). Catalysed by formamidase: CFK41_10885.
- N-Formylderivatives => Formate. 10-Formyltetrahydrofolate + H2O <=> Formate + Tetrahydrofolate (R00944, EC 3.5.1.10). Catalysed by formyltetrahydrofolate deformylase: purU (CFK41_09110).

[Modules complete in this genome]
- Glycine cleavage system (M00621)
